GDP-alpha-D-mannose biosynthesis in Methylobacter tundripaludum

Class: Nucleotide-sugar biosynthesis. Proteins placed by automatic annotation (unreviewed entries).

Sub-pathway: GDP-alpha-D-mannose from alpha-D-mannose 1-phosphate (GTP route)
Step 1 of 1: mannose-1-phosphate guanylyltransferase (EC 2.7.7.13). Genes: B0F88_10770 (A0A2S6H2A9), B0F88_101267 (A0A2S6H8E2)
  alpha-D-mannose 1-phosphate + GTP + H(+) = GDP-alpha-D-mannose + diphosphate [RHEA:15229]
